O-Antigen repeat unit biosynthesis - Streptococcus milleri
KEGG pathway smie00542
Organism: Streptococcus milleri (Prokaryotes > Bacteria > Bacilli > Streptococcus)
Projected from a reference pathway through KEGG orthologs, so not all of it need apply to this organism.
Class: Metabolism > Glycan biosynthesis and metabolism

[Genes]
* rgpG (NCTC11169_00337): N-acetylglycosaminyl transferase [K02851; EC 2.7.8.33, 2.7.8.35]
